L-cysteine biosynthesis in Cryobacterium lyxosi

Class: Amino-acid biosynthesis. Proteins placed by automatic annotation (unreviewed entries).

Sub-pathway: L-cysteine from L-homocysteine and L-serine
Step 1 of 2: cystathionine beta-synthase (EC 4.2.1.22). Genes: E3T27_07020 (A0A4R8ZIN3)
  L-homocysteine + L-serine = L,L-cystathionine + H2O [RHEA:10112]
